L-histidine biosynthesis in Polaribacter pectinis

Class: Amino-acid biosynthesis. Proteins placed by automatic annotation (unreviewed entries).

Sub-pathway: L-histidine from 5-phospho-alpha-D-ribose 1-diphosphate
Step 1 of 9: ATP phosphoribosyltransferase (EC 2.4.2.17). Genes: hisG (H9W90_04225, A0A7G9LCI9)
  1-(5-phospho-beta-D-ribosyl)-ATP + diphosphate = 5-phospho-alpha-D-ribose 1-diphosphate + ATP [RHEA:18473]
Step 3 of 9: phosphoribosyl-AMP cyclohydrolase (EC 3.5.4.19); phosphoribosyl-ATP diphosphatase (EC 3.6.1.31). Genes: hisI (H9W90_04265, A0A7G9LCJ7)
  1-(5-phospho-beta-D-ribosyl)-5'-AMP + H2O = 1-(5-phospho-beta-D-ribosyl)-5-[(5-phospho-beta-D-ribosylamino)methylideneamino]imidazole-4-carboxamide [RHEA:20049]
  1-(5-phospho-beta-D-ribosyl)-ATP + H2O = 1-(5-phospho-beta-D-ribosyl)-5'-AMP + diphosphate + H(+) [RHEA:22828]
Step 4 of 9: 1-(5-phosphoribosyl)-5-[(5-phosphoribosylamino)methylideneamino]imidazole-4-carboxamide isomerase (EC 5.3.1.16). Genes: hisA (H9W90_04255, A0A7G9LCJ5)
  1-(5-phospho-beta-D-ribosyl)-5-[(5-phospho-beta-D-ribosylamino)methylideneamino]imidazole-4-carboxamide = 5-[(5-phospho-1-deoxy-D-ribulos-1-ylimino)methylamino]-1-(5-phospho-beta-D-ribosyl)imidazole-4-carboxamide [RHEA:15469]
Step 5 of 9: imidazole glycerol-phosphate synthase (EC 4.3.2.10). Genes: hisF (H9W90_04260, A0A7G9LCJ6)
  5-[(5-phospho-1-deoxy-D-ribulos-1-ylimino)methylamino]-1-(5-phospho-beta-D-ribosyl)imidazole-4-carboxamide + L-glutamine = D-erythro-1-(imidazol-4-yl)glycerol 3-phosphate + 5-amino-1-(5-phospho-beta-D-ribosyl)imidazole-4-carboxamide + L-glutamate + H(+) [RHEA:24793]
Step 5 of 9: imidazole glycerol-phosphate synthase (EC 4.3.2.10); glutaminase (EC 3.5.1.2). Genes: hisH (H9W90_04245, A0A7G9LCJ3)
  5-[(5-phospho-1-deoxy-D-ribulos-1-ylimino)methylamino]-1-(5-phospho-beta-D-ribosyl)imidazole-4-carboxamide + L-glutamine = D-erythro-1-(imidazol-4-yl)glycerol 3-phosphate + 5-amino-1-(5-phospho-beta-D-ribosyl)imidazole-4-carboxamide + L-glutamate + H(+) [RHEA:24793]
  L-glutamine + H2O = L-glutamate + NH4(+) [RHEA:15889]
Step 6 of 9: imidazoleglycerol-phosphate dehydratase (EC 4.2.1.19); histidinol-phosphatase (EC 3.1.3.15). Genes: hisB (H9W90_04240, A0A7G9LCJ2)
  D-erythro-1-(imidazol-4-yl)glycerol 3-phosphate = 3-(imidazol-4-yl)-2-oxopropyl phosphate + H2O [RHEA:11040]
  L-histidinol phosphate + H2O = L-histidinol + phosphate [RHEA:14465]
Step 7 of 9: histidinol-phosphate transaminase (EC 2.6.1.9). Genes: hisC (H9W90_04235, A0A7G9LCJ1)
  L-histidinol phosphate + 2-oxoglutarate = 3-(imidazol-4-yl)-2-oxopropyl phosphate + L-glutamate [RHEA:23744]
Step 9 of 9: histidinol dehydrogenase (EC 1.1.1.23). Genes: hisD (H9W90_04230, A0A7G9LCJ0)
  L-histidinol + 2 NAD(+) + H2O = L-histidine + 2 NADH + 3 H(+) [RHEA:20641]
